Organism: Occultella aeris. Proteins placed by automatic annotation (unreviewed entries).

Member: N-acetylmuramic acid 6-phosphate etherase (EC 4.2.1.126). Genes: murQ_1 (HALOF300_01087, A0A7M4DG42), murQ_2 (HALOF300_03339, A0A7M4DMG8)
  N-acetyl-D-muramate 6-phosphate + H2O = N-acetyl-D-glucosamine 6-phosphate + (R)-lactate [RHEA:26410]

Pathway: N-acetylmuramate degradation (amino-sugar metabolism) in Occultella aeris.
